phaeogem Ectocarpus subulatus: taurine biosynthesis II
Organism: Ectocarpus subulatus
3 reactions and 2 genes.

1. cysteamine dioxygenase (CYSTEAMINE-DIOXYGENASE-RXN)
   dioxygen + cysteamine → H+ + hypotaurine  (cytosol)
   Genes: EsuBft489_13

2. hypotaurine:NAD+ oxidoreductase (HYPOTAURINE-DEHYDROGENASE-RXN)
   hypotaurine + H2O + NAD+ → taurine + NADH + H+  (cytosol)

3. (R)-4'-Phosphopantothenate:L-cysteine ligase (RXN66-555)
   (R)-4'-phosphopantothenate + L-cysteine + ATP → H+ + (R)-4'-phosphopantothenoyl-L-cysteine + diphosphate + AMP  (cytosol)
   Genes: EsuBft511_2

Genes: EsuBft489_13, EsuBft511_2